RNA polymerase - Staphylococcus pseudintermedius HKU10-03
KEGG pathway ssd03020
Organism: Staphylococcus pseudintermedius HKU10-03 (Prokaryotes > Bacteria > Bacilli > Staphylococcus)
The steps and any description are KEGG's general ones. This genome's genes are matched to them by orthology.
Class: Genetic Information Processing > Transcription

[Genes]
  SPSINT_0216: DNA-directed RNA polymerase beta subunit [K03043; EC 2.7.7.6]
  SPSINT_0217: DNA-directed RNA polymerase beta' subunit [K03046; EC 2.7.7.6]
  SPSINT_1885: DNA-directed RNA polymerase alpha subunit [K03040; EC 2.7.7.6]
  SPSINT_0914: DNA-directed RNA polymerase omega subunit [K03060; EC 2.7.7.6]
  SPSINT_1794: DNA-directed RNA polymerase delta subunit [K03048]
